L-valine biosynthesis in Marinobacterium stanieri

Class: Amino-acid biosynthesis. Proteins placed by automatic annotation (unreviewed entries).

Sub-pathway: L-valine from pyruvate
Step 1 of 4: acetolactate synthase (EC 2.2.1.6). Genes: SAMN05421647_10928 (A0A1N6VNN9), SAMN05421647_10927 (A0A1N6VNX5)
  2 pyruvate + H(+) = (2S)-2-acetolactate + CO2 [RHEA:25249]
Step 2 of 4: ketol-acid reductoisomerase (NADP(+)) (EC 1.1.1.86); ketol-acid reductoisomerase [NAD(P)(+)] (EC 1.1.1.383). Genes: ilvC (SAMN05421647_10918, A0A1N6VMX6)
  (2R)-2,3-dihydroxy-3-methylbutanoate + NADP(+) = (2S)-2-acetolactate + NADPH + H(+) [RHEA:22068]
  (2R,3R)-2,3-dihydroxy-3-methylpentanoate + NADP(+) = (S)-2-ethyl-2-hydroxy-3-oxobutanoate + NADPH + H(+) [RHEA:13493]
Step 3 of 4: dihydroxy-acid dehydratase (EC 4.2.1.9). Genes: ilvD (SAMN05421647_106190, A0A1N6U511)
  (2R)-2,3-dihydroxy-3-methylbutanoate = 3-methyl-2-oxobutanoate + H2O [RHEA:24809]
  (2R,3R)-2,3-dihydroxy-3-methylpentanoate = (S)-3-methyl-2-oxopentanoate + H2O [RHEA:27694]
Step 3 of 4: dihydroxy-acid dehydratase (EC 4.2.1.9). Genes: ilvD (SAMN05421647_10577, A0A1N6T0X3)
  (2R,3R)-2,3-dihydroxy-3-methylpentanoate = (S)-3-methyl-2-oxopentanoate + H2O [RHEA:27694]
  (2R)-2,3-dihydroxy-3-methylbutanoate = 3-methyl-2-oxobutanoate + H2O [RHEA:24809]
Step 4 of 4: branched-chain-amino-acid transaminase (EC 2.6.1.42). Genes: SAMN05421647_10589 (A0A1N6T1N0)
  L-isoleucine + 2-oxoglutarate = (S)-3-methyl-2-oxopentanoate + L-glutamate [RHEA:24801]
  L-leucine + 2-oxoglutarate = 4-methyl-2-oxopentanoate + L-glutamate [RHEA:18321]
  L-valine + 2-oxoglutarate = 3-methyl-2-oxobutanoate + L-glutamate [RHEA:24813]
